Organism: Fundulus heteroclitus. Proteins placed by automatic annotation (unreviewed entries).

Member: protein-synthesizing GTPase (EC 3.6.5.3). Genes: GFM1 (A0A3Q2NZP9)
  GTP + H2O = GDP + phosphate + H(+) [RHEA:19669]

Pathway: polypeptide chain elongation (protein biosynthesis) in Fundulus heteroclitus.
